7,8-dihydroneopterin triphosphate biosynthesis in Lentibacter algarum

Class: Cofactor biosynthesis. Proteins placed by automatic annotation (unreviewed entries).

Sub-pathway: 7,8-dihydroneopterin triphosphate from GTP
Step 1 of 1: GTP cyclohydrolase I (EC 3.5.4.16). Genes: folE2 (SAMN05444486_101696, A0A1H3HVZ4)
  GTP + H2O = 7,8-dihydroneopterin 3'-triphosphate + formate + H(+) [RHEA:17473]
